Regulon: Araip.9J5CM targets
Species: Arachis ipaensis
Database: PlantRegMap
Method: promoter motif matches that lie in conserved elements or pass the FunTFBS conservation filter

Targets with a functional binding site (FunTFBS) (32):
Araip.15B33, Araip.29IZ1, Araip.29K1M, Araip.2Y43M, Araip.49NME, Araip.4UA5D, Araip.514QP, Araip.572XZ, Araip.6AB1Y, Araip.94307, Araip.BZ1WX, Araip.C89FT, Araip.G32YU, Araip.G4FJ5, Araip.GC54R, Araip.GQX7Y, Araip.H78X2, Araip.K100J, Araip.LH5JH, Araip.M3H80, Araip.NAD92, Araip.Q1514, Araip.R02Z7, Araip.R1FTY, Araip.R79KU,
Araip.U8CGF, Araip.UE90X, Araip.V7VQU, Araip.X1ZFJ, Araip.XA5NF, Araip.XDC8U, Araip.Z72M9

Targets with a motif in a conserved element (110):
Araip.T88CG, Araip.Q3QNY, Araip.UP2BS, Araip.2A8ZS, Araip.002AG, Araip.9K787, Araip.8W2EF, Araip.HTF4R, Araip.GY2X0, Araip.YJ33V, Araip.UE1LF, Araip.383NP, Araip.8D6ZA, Araip.Y08P4, Araip.U7TKR, Araip.S9JTB, Araip.9UR90, Araip.DL1XR, Araip.YT7PR, Araip.JYP5G, Araip.969BG, Araip.R66IE, Araip.JFP5V, Araip.N7CRY, Araip.3J1CL,
Araip.90RCR, Araip.W6NII, Araip.313YK, Araip.NFB5L, Araip.YPG4I, Araip.L4MM5, Araip.MS6N8, Araip.ZID8R, Araip.5GY1R, Araip.UU0JS, Araip.4I0AH, Araip.7C7H3, Araip.89U7Q, Araip.2IN55, Araip.U397S, Araip.K6IUX, Araip.HM9I5, Araip.71WMA, Araip.353DW, Araip.5K0CA, Araip.C7K4J, Araip.4FT57, Araip.IB657, Araip.27KLF, Araip.Y7GV4,
Araip.G56Y8, Araip.ETI9M, Araip.57TBT, Araip.K5AAA, Araip.72R6F, Araip.IWB42, Araip.MTW6U, Araip.EM48J, Araip.G8SWN, Araip.A527M, Araip.HD11F, Araip.FWI8K, Araip.HSD57, Araip.92QZJ, Araip.VJB81, Araip.V9CZ9, Araip.Y6ZI1, Araip.T1SIZ, Araip.DC2C3, Araip.HX0P8, Araip.J98IJ, Araip.M5DKY, Araip.9F5T3, Araip.J28NT, Araip.BP2SC,
Araip.S2BMK, Araip.B3LQS, Araip.1Y2TY, Araip.JWY2J, Araip.UJX3F, Araip.K49E8, Araip.CIW5C, Araip.H1145, Araip.C6WSC, Araip.L90LE, Araip.MT86A, Araip.PQ7VR, Araip.LBG1I, Araip.Q5XJH, Araip.YX3P0, Araip.DDZ32, Araip.6F3UR, Araip.EW6JC, Araip.AJ31E, Araip.FC8D6, Araip.52ZY6, Araip.KJ0DB, Araip.BZ5XN, Araip.QDJ2Y, Araip.53HU3,
Araip.I9KX3, Araip.MT85H, Araip.PZ90V, Araip.R0WTF, Araip.8K3XV, Araip.JA0M3, Araip.P3VNM, Araip.19CBQ, Araip.W6M4V, Araip.6L5G9
